Photosynthesis > photophosphorylation > Cytb6/f to PS-I electron carriers
Erigeron canadensis, MapMan bin assignment (PLAZA 5.0)

Identifier: 1.1.3
Parent bin: Photosynthesis > photophosphorylation
Child terms with annotated genes: Photosynthesis > photophosphorylation > Cytb6/f to PS-I electron carriers > plastocyanin copper-protein (PetE) (3); Photosynthesis > photophosphorylation > Cytb6/f to PS-I electron carriers > cytochrome hemoprotein (Cytc6a) (1)

Photosynthesis > photophosphorylation > Cytb6/f to PS-I electron carriers > plastocyanin copper-protein (PetE) (3):
ECA232G0296 ECA232G3771 ECA233G0125

Photosynthesis > photophosphorylation > Cytb6/f to PS-I electron carriers > cytochrome hemoprotein (Cytc6a) (1):
ECA238G0615
